# RNA processing > RNA modification > pseudouridylation > tRNA pseudouridine synthase (Pus10)

Organism: Erigeron canadensis
Source: MapMan bin assignment (PLAZA 5.0)

Genes assigned to this bin (1):
- ECA238G0937

Identifier: 16.5.3.5
Parent bin: RNA processing > RNA modification > pseudouridylation
